Organism: Serratia ficaria. Proteins placed by automatic annotation (unreviewed entries).

Member: phosphogluconate dehydratase (EC 4.2.1.12). Genes: ilvD_1 (SAMEA4384070_04459, A0A240CC72)
  6-phospho-D-gluconate = 2-dehydro-3-deoxy-6-phospho-D-gluconate + H2O [RHEA:17277]

Pathway: Entner-Doudoroff pathway (carbohydrate metabolism) in Serratia ficaria.
